AGORA2 Blastococcus massiliensis AP3: NAD metabolism
Organism: Blastococcus massiliensis AP3
18 reactions and 13 genes.

1. L-aspartate oxidase, EC 1.4.3.16
   L-aspartate + H2O + O2 → Hydrogen peroxide + Ammonium + Oxaloacetate  (cytosol)
   Genes: g.208017.CDS.487

2. L-aspartate oxidase, EC 1.4.3.16
   L-aspartate + O2 → Hydrogen peroxide + H+ + Iminoaspartate  (cytosol)
   Genes: g.208017.CDS.487

3. quinolinate synthase, EC 4.1.99.-
   Dihydroxyacetone phosphate + Iminoaspartate → 2 H2O + phosphate + quinolinate(2-)  (cytosol)
   Genes: g.208017.CDS.878

4. Nicotinate-Nucleotide Diphosphorylase (Carboxylating), EC 2.4.2.19
   2 H+ + 5-Phospho-alpha-D-ribose 1-diphosphate + quinolinate(2-) → CO2 + Nicotinate D-ribonucleotide + Diphosphate  (cytosol)
   Genes: g.208017.CDS.110

5. Nicotinate-Nucleotide Adenylyltransferase, EC 2.7.7.1, 2.7.7.18
   ATP + H+ + Nicotinate D-ribonucleotide → Deamino-NAD+ + Diphosphate  (cytosol)
   Genes: g.208017.CDS.851 or g.208017.CDS.851

6. NAD synthase (nh3), EC 6.3.1.5, 6.3.5.1
   ATP + Deamino-NAD+ + Ammonium → AMP + H+ + NAD+ + Diphosphate  (cytosol)
   Genes: g.208017.CDS.404

7. NAD Synthase (Glutamine-Hydrolysing), EC 6.3.5.1
   ATP + Deamino-NAD+ + L-glutamine + H2O → AMP + L-glutamate + H+ + NAD+ + Diphosphate  (cytosol)
   Genes: g.208017.CDS.404

8. Nicotinate-nucleotide dimethylbenzimidazole phosphoribosyltransferase, EC 2.4.2.21
   5,6-Dimethylbenzimidazole + Nicotinate D-ribonucleotide → N1-(5-Phospho-alpha-D-ribosyl)-5,6-dimethylbenzimidazole + H+ + Nicotinate  (cytosol)
   Genes: g.208017.CDS.1949

9. NAPRTase, EC 2.4.2.11
   H+ + Nicotinate + 5-Phospho-alpha-D-ribose 1-diphosphate → Nicotinate D-ribonucleotide + Diphosphate  (cytosol)
   Genes: g.208017.CDS.234

10. nucleotide phosphatase, EC 2.4.2.1
   H+ + Nicotinate + alpha-D-Ribose 1-phosphate ⇌ Nicotinate D-ribonucleoside + phosphate  (cytosol)
   Genes: g.208017.CDS.2860

11. NAD Kinase, EC 2.7.1.23
   ATP + NAD+ → ADP + H+ + NADP+  (cytosol)
   Genes: g.208017.CDS.2393

12. NAD kinase (dTTP), EC 2.7.1.23
   dTTP + NAD+ → dTDP + H+ + NADP+  (cytosol)
   Genes: g.208017.CDS.2393

13. nicotinamide-nucleotide adenylyltransferase, EC 2.7.7.1, 2.7.7.18
   ATP + H+ + NMN → NAD+ + Diphosphate  (cytosol)
   Genes: g.208017.CDS.851

14. NMN phosphatase, EC 3.1.3.2
   ADP + H+ + NMN → ATP + N-Ribosylnicotinamide  (cytosol)
   Genes: g.208017.CDS.1950

15. Purine-Nucleoside Phosphorylase, EC 2.4.2.-, 2.4.2.1
   phosphate + N-Ribosylnicotinamide ⇌ H+ + Nicotinamide + alpha-D-Ribose 1-phosphate  (cytosol)
   Genes: g.208017.CDS.2860

16. nicotinamidase, EC 3.5.1.19
   H2O + Nicotinamide → Nicotinate + Ammonium  (cytosol)
   Genes: g.208017.CDS.332

17. NAD(P) transhydrogenase (B-specific), EC 1.6.1.1
   NAD+ + NADPH ⇌ NADH + NADP+  (cytosol)
   Genes: g.208017.CDS.3143 or g.208017.CDS.3241

18. NAD(P) transhydrogenase, EC 1.6.1.1
   2 H+ [extracellular space] + NADH [cytosol] + NADP+ [cytosol] → 2 H+ [cytosol] + NAD+ [cytosol] + NADPH [cytosol]
   Genes: g.208017.CDS.3143 and g.208017.CDS.3241

Genes: g.208017.CDS.487, g.208017.CDS.2393, g.208017.CDS.404, g.208017.CDS.234, g.208017.CDS.851, g.208017.CDS.1950, g.208017.CDS.332, g.208017.CDS.1949, g.208017.CDS.110, g.208017.CDS.2860, g.208017.CDS.878, g.208017.CDS.3143, g.208017.CDS.3241